L-cysteine biosynthesis in Stenotrophobium rhamnosiphilum

Class: Amino-acid biosynthesis. Proteins placed by automatic annotation (unreviewed entries).

Sub-pathway: L-cysteine from L-serine
Step 2 of 2: cysteine synthase (EC 2.5.1.47). Genes: CJD38_03305 (A0A2T5MKN0)
  O-acetyl-L-serine + hydrogen sulfide = L-cysteine + acetate [RHEA:14829]
